A KEGG organism pathway
Organism: Paraburkholderia terricola (Prokaryotes > Bacteria > Betaproteobacteria > Paraburkholderia)
Genes are placed on KEGG's reference pathway by orthology. The organism may not use every step.
Only part of this genome's gene assignments is listed here.

Interactions and regulation (reference wiring, genes placed by orthology):
- Key: -> activation, -| inhibition, => induced expression, =| repressed expression, --- binding, -+- dissociation, ..> indirect effect, -/- lost interaction, ... state change.
- CUJ90_02460 [MMAB] -> Cob(II)alamin (binding/association)
- Cobamide coenzyme -> CUJ90_10025 [MUT]

Genes:
- CUJ90_01230: methionine synthase [K00548; EC 2.1.1.13]
- CUJ90_01235: 5-methyltetrahydrofolate--homocysteine methyltransferase [K00548; EC 2.1.1.13]
- CUJ90_02460: ATP:cob(I)alamin adenosyltransferase [K00798; EC 2.5.1.17]
- CUJ90_10025: methylmalonyl-CoA mutase [K01847; EC 5.4.99.2]

The pathway described above: Cobalamin transport and metabolism - Paraburkholderia terricola
KEGG pathway pts04980
Class: Organismal Systems > Digestive system
